Carbohydrate-active enzymes of one genome, by CAZy family (locus or protein name [GenBank protein]).
Glycoside Hydrolases (GH) in 32 proteins; GlycosylTransferases (GT) in 16 proteins; Polysaccharide Lyases (PL) in 2 proteins; Carbohydrate Esterases (CE) in 2 proteins; Carbohydrate-Binding Modules (CBM) in 8 proteins

GH1 (3): ABVA91_07890 [XHV37549.1]; ABVA91_06575 [XHV37295.1]; ABVA91_03100 [XHV38544.1]
GH2 (2): ABVA91_06970 (UidA) [XHV37369.1]; ABVA91_07840 [XHV37539.1]
GH3 (1): ABVA91_06935 [XHV37362.1]
GH13 (5): ABVA91_01250 (DexB) [XHV38215.1]; ABVA91_01770 [XHV38304.1]; ABVA91_09995 (TreC) [XHV37931.1]; ABVA91_02920 [XHV38512.1]; ABVA91_09050 [XHV37757.1]
GH23 (1): ABVA91_04920 [XHV38888.1]
GH25 (1): ABVA91_03270 [XHV38577.1]
GH32 (1): ABVA91_08915 [XHV37730.1]
GH35 (1): ABVA91_03570 [XHV38632.1]
GH38 (1): ABVA91_07910 [XHV37553.1]
GH73 (4): ABVA91_08875 [XHV37722.1]; ABVA91_08710 [XHV37693.1]; ABVA91_04240 [XHV38760.1]; ABVA91_04235 [XHV38759.1]
GH77 (1): ABVA91_06435 (MalQ) [XHV37269.1]
GH84 (1): ABVA91_07895 [XHV37550.1]
GH88 (1): ABVA91_03420 [XHV38604.1]
GH92 (1): ABVA91_07880 [XHV37547.1]
GH125 (1): ABVA91_07905 [XHV37552.1]
GHnc (3): ABVA91_01515 [XHV38265.1]; ABVA91_05015 [XHV38905.1]; ABVA91_10390 [XHV38002.1]
GT2 (4): ABVA91_03960 [XHV38704.1]; ABVA91_03950 [XHV38702.1]; ABVA91_03935 [XHV38699.1]; ABVA91_02890 [XHV38507.1]
GT4 (4): ABVA91_03975 [XHV38707.1]; ABVA91_03930 (Cps2T) [XHV38698.1]; ABVA91_02930 [XHV38514.1]; ABVA91_02925 [XHV38513.1]
GT5 (1): ABVA91_03775 (GlgA) [XHV38670.1]
GT28 (1): ABVA91_07485 [XHV37472.1]
GT35 (1): ABVA91_06430 (GlgP) [XHV37268.1]
GT51 (3): ABVA91_00700 (Pbp1B) [XHV38118.1]; ABVA91_09845 (Pbp2A) [XHV37904.1]; ABVA91_08190 (Pbp1A) [XHV37594.1]
GT119 (2): ABVA91_03305 [XHV38584.1]; ABVA91_03655 [XHV38647.1]
PL12 (1): ABVA91_03400 [XHV38600.1]
CE4 (1): ABVA91_07040 [XHV37383.1]
CE9 (1): ABVA91_08360 (NagA) [XHV37627.1]
CBM34+GH13 (1): ABVA91_06485 [XHV37279.1]
CBM41+CBM41+CBM48+GH13 (1): ABVA91_01255 [XHV38216.1]
CBM41+CBM48+GH13 (1): ABVA91_03755 (PulA) [XHV38996.1]
CBM48+GH13 (1): ABVA91_03760 (GlgB) [XHV38667.1]
CBM50 (1): ABVA91_02660 [XHV38470.1]
CBM70+PL8 (1): ABVA91_03450 [XHV38610.1]

This is Streptococcus dysgalactiae subsp. equisimilis MGCS36060.